Novobiocin biosynthesis - Francisella noatunensis subsp. noatunensis
KEGG pathway fnn00401
Organism: Francisella noatunensis subsp. noatunensis (Prokaryotes > Bacteria > other Gammaproteobacteria > Francisella)
Derived from the reference map by orthology, which does not show that the pathway is active here.
Class: Metabolism > Biosynthesis of other secondary metabolites

## Reactions
- L-Tyrosine <=> 3-(4-Hydroxyphenyl)pyruvate. L-Tyrosine + 2-Oxoglutarate <=> 3-(4-Hydroxyphenyl)pyruvate + L-Glutamate (R00734, EC 2.6.1.1, 2.6.1.9). Catalysed by aspartate aminotransferase: FSC774_01515, FSC774_07100; histidinol-phosphate aminotransferase: hisC (FSC774_03025).

## Compounds on the reference map, across all species
L-Tyrosine; L-Proline; Prephenate; 3-(4-Hydroxyphenyl)pyruvate; Coumermycin A1; Novobiocin; Clorobiocin; 3-Dimethylallyl-4-hydroxyphenylpyruvate; 3-Dimethylallyl-4-hydroxymandelic acid; 3-Dimethylallyl-4-hydroxybenzoate; 3-Dimethylallyl-4-hydroxybenzaldehyde; 3-Dimethylallyl-beta-hydroxy-L-tyrosyl-[pcp]; L-Tyrosyl-[pcp]; beta-Hydroxy-L-tyrosyl-[pcp]; beta-Keto-L-tyrosyl-[pcp]; 2-Hydroxy-beta-keto-L-tyrosyl-[pcp]; 3-Amino-4,7-dihydroxycoumarin; 3-Amino-4,7-dihydroxy-8-chlorocoumarin; L-Prolyl-[pcp]; Chlorobiocic acid; Novclobiocin 105; Novclobiocin 104; Novobiocic acid; Demethyldecarbamoylnovobiocin; Decarbamoylnovobiocin; 3-Methylpyrrole-2,4-dicarboxylic acid; Coumermic acid; Coumermycin D; dTDP-5-dimethyl-L-lyxose; Pyrrole-2-carbonyl-[pcp]; 8-Demethylnovobiocic acid; 5-[[(4,7-Dihydroxy-2-oxo-2H-1-benzopyran-3-yl)amino]carbonyl]-4-methyl-1H-pyrrole-3-carboxylate

## Drugs
- Coumermycin (USAN)

## Related pathways
- Arginine and proline metabolism; Phenylalanine, tyrosine and tryptophan biosynthesis; Polyketide sugar unit biosynthesis
